Ribosome 50S subunit in Salinicola tamaricis F01

Genome GCF_003006155.1 (Gammaproteobacteria); 29 of 33 orthologous groups present.

- RplA, Ribosomal protein L1 (COG0081): CN538_RS05540 (WP_106418807.1, 230 aa)
- RplB, Ribosomal protein L2 (COG0090): CN538_RS05475 (WP_035470373.1, 275 aa)
- RplC, Ribosomal protein L3 (COG0087): CN538_RS05490 (WP_106418804.1, 212 aa)
- RplD, Ribosomal protein L4 (COG0088): CN538_RS24115 (WP_277985101.1, 118 aa)
- RplE, Ribosomal protein L5 (COG0094): CN538_RS05430 (WP_035470389.1, 179 aa)
- RplJ, Ribosomal protein L10 (COG0244): CN538_RS05535 (WP_106418806.1, 167 aa)
- RplK, Ribosomal protein L11 (COG0080): CN538_RS05545 (WP_106418808.1, 162 aa)
- RplM, Ribosomal protein L13 (COG0102): CN538_RS19445 (WP_035473795.1, 142 aa)
- RplN, Ribosomal protein L14 (COG0093): CN538_RS05440 (WP_035470387.1, 123 aa)
- RplO, Ribosomal protein L15 (COG0200): CN538_RS05395 (WP_106418802.1, 144 aa)
- RplP, Ribosomal protein L16/L10AE (COG0197): CN538_RS05455 (WP_035470382.1, 137 aa)
- RplQ, Ribosomal protein L17 (COG0203): CN538_RS05360 (WP_035470401.1, 128 aa)
- RplR, Ribosomal protein L18 (COG0256): CN538_RS05410 (WP_035470393.1, 116 aa)
- RplS, Ribosomal protein L19 (COG0335): CN538_RS03525 (WP_035475366.1, 118 aa)
- RplT, Ribosomal protein L20 (COG0292): CN538_RS17415 (WP_035470930.1, 116 aa)
- RplU, Ribosomal protein L21 (COG0261): CN538_RS05220 (WP_035470431.1, 103 aa)
- RplV, Ribosomal protein L22 (COG0091): CN538_RS05465 (WP_035470378.1, 110 aa)
- RplW, Ribosomal protein L23 (COG0089): CN538_RS05480 (WP_035470371.1, 98 aa)
- RplX, Ribosomal protein L24 (COG0198): CN538_RS05435 (WP_035470388.1, 105 aa)
- RpmA, Ribosomal protein L27 (COG0211): CN538_RS05215 (WP_106418785.1, 85 aa)
- RpmB, Ribosomal protein L28 (COG0227): CN538_RS10780 (WP_106419421.1, 78 aa)
- RpmC, Ribosomal protein L29 (COG0255): CN538_RS05450 (WP_035470384.1, 64 aa)
- RpmD, Ribosomal protein L30/L7E (COG1841): CN538_RS05400 (WP_035470395.1, 60 aa)
- RpmE, Ribosomal protein L31 (COG0254): CN538_RS11250 (WP_035475666.1, 71 aa), CN538_RS13010 (WP_106419701.1, 87 aa)
- RpmF, Ribosomal protein L32 (COG0333): CN538_RS18065 (WP_106420326.1, 56 aa)
- RpmG, Ribosomal protein L33 (COG0267): CN538_RS10785 (WP_035472447.1, 51 aa)
- RpmH, Ribosomal protein L34 (COG0230): CN538_RS06890 (WP_035473559.1, 44 aa)
- RpmI, Ribosomal protein L35 (COG0291): CN538_RS17420 (WP_035470931.1, 64 aa)
- RpmJ, Ribosomal protein L36 (COG0257): CN538_RS05385 (WP_031384759.1, 37 aa)
Not found in this genome: RplF (COG0097), RplI (COG0359), RplL (COG0222), RplY (COG1825)
